Solute transport > primary active transport > V-type ATPase complex > peripheral V1 subcomplex > subunit C
Actinidia chinensis, MapMan bin assignment (PLAZA 5.0)

Identifier: 24.1.1.2.3
Parent bin: Solute transport > primary active transport > V-type ATPase complex > peripheral V1 subcomplex

Genes assigned to this bin (4):
- Actinidia08900
- Actinidia18318
- Actinidia25536
- Actinidia36835
